Chlorocyclohexane and chlorobenzene degradation - Cobetia marina
KEGG pathway cmai00361
Organism: Cobetia marina (Prokaryotes > Bacteria > other Gammaproteobacteria > Cobetia)
The steps and any description are KEGG's general ones. This genome's genes are matched to them by orthology.
Class: Metabolism > Xenobiotics biodegradation and metabolism

Reactions:
2,5-Dichloro-carboxymethylenebut-2-en-4-olide => 2,5-Dichloro-4-oxohex-2-enedioate. 2,5-Dichloro-carboxymethylenebut-2-en-4-olide + H2O <=> 2,5-Dichloro-4-oxohex-2-enedioate (R06835, EC 3.1.1.45). Catalysed by carboxymethylenebutenolidase: BFX80_06170.
Chloroacetic acid => Glycolate. Chloroacetic acid + H2O <=> Glycolate + Hydrochloric acid (R05287, EC 3.8.1.2). Catalysed by 2-haloacid dehalogenase: BFX80_06205, BFX80_11730.
cis-2-Chloro-4-carboxymethylenebut-2-en-1,4-olide => 2-Chloromaleylacetate. cis-2-Chloro-4-carboxymethylenebut-2-en-1,4-olide + H2O <=> 2-Chloromaleylacetate (R05511, EC 3.1.1.45). Catalysed by carboxymethylenebutenolidase: BFX80_06170.
trans-4-Carboxymethylenebut-2-en-4-olide => 2-Maleylacetate. trans-4-Carboxymethylenebut-2-en-4-olide + H2O <=> 2-Maleylacetate (R06838, EC 3.1.1.45). Catalysed by carboxymethylenebutenolidase: BFX80_06170.
cis-4-Carboxymethylenebut-2-en-4-olide => 2-Maleylacetate. cis-4-Carboxymethylenebut-2-en-4-olide + H2O <=> 2-Maleylacetate (R03893, EC 3.1.1.45). Catalysed by carboxymethylenebutenolidase: BFX80_06170.
Protoanemonin => cis-Acetylacrylate. Protoanemonin + H2O <=> cis-Acetylacrylate (R05510, EC 3.1.1.45). Catalysed by carboxymethylenebutenolidase: BFX80_06170.
2,3,5-Trichlorodienelactone => 2,3,5-Trichloromaleylacetate. 2,3,5-Trichlorodienelactone + H2O <=> 2,3,5-Trichloromaleylacetate (R09136, EC 3.1.1.45). Catalysed by carboxymethylenebutenolidase: BFX80_06170.
